# Secondary metabolism > terpenoids > methylerythritol phosphate (MEP) pathway > 4-diphosphocytidyl-2-C-methyl-D-erythritol kinase

Organism: Glycine max
Source: MapMan bin assignment (MapMan store resource 533)

Genes assigned to this bin (2):
- LOC100812541 (4-diphosphocytidyl-2-C-methyl-D-erythritol kinase, chloroplastic-like)
- LOC100779074 (4-diphosphocytidyl-2-C-methyl-D-erythritol kinase, chloroplastic/chromoplastic)

Identifier: 9.1.2.5
Parent bin: Secondary metabolism > terpenoids > methylerythritol phosphate (MEP) pathway
